Biosynthesis of unsaturated fatty acids - Tardiphaga alba
KEGG pathway talz01040
Organism: Tardiphaga alba (Prokaryotes > Bacteria > Alphaproteobacteria > Tardiphaga)
Genes are placed on KEGG's reference pathway by orthology. The organism may not use every step.
Class: Metabolism > Lipid metabolism

[Reactions]
* Palmitoyl-CoA => Hexadecanoic acid. Palmitoyl-CoA + H2O <=> CoA + Hexadecanoic acid (R01274, EC 3.1.2.2, 3.1.2.20, 3.1.2.-). Catalysed by acyl-CoA thioesterase I: RPMA_00390; acyl-CoA thioesterase II: tesB (RPMA_00815); acyl-CoA thioesterase: RPMA_05365.
